Transport of fatty acids

Organism: Xenopus tropicalis
Source: Reactome R-XTR-804914; GO: long-chain fatty acid transport (GO:0015909)

Inferred computationally, by protein orthology, from the curated human pathway; names of forms and residue numbers follow that pathway's proteins.

Evidence (PubMed): 17495600, 12856180

Part of: Transport of vitamins, nucleosides, and related molecules

Steps (the source gives no order):

1. LCNs bind lipids
Equation: lipid + ptgds(19-176) → LCNs:lipids
Compartment: extracellular region
Where:
  LCNs:lipids = complex of lipid, ptgds(19-176)
Evidence (PubMed): 7918467, 19946382, 20124557, 16504339, 7684291, 3453108

2. SLC27A1,4,6 transport LCFAs from extracellular region to cytosol
Equation: Long chain fatty acids [extracellular region] → Long chain fatty acids [cytosol]
Catalyst: SLC27A1,4,6 [plasma membrane], fatty acid transmembrane transporter activity
Where:
  Long chain fatty acids = any of OLEA, DDCX, MYSA, PALM, AA, DECA, LGCA, LINA, stearic acid
  OLEA = oleate
  DDCX = dodecanoate
  MYSA = tetradecanoic acid
  PALM = hexadecanoate
  AA = icosanoic acid
  DECA = decanoate
  LGCA = tetracosanoic acid
  LINA = linoleic acid
  stearic acid = magnesium distearate
  SLC27A1,4,6 = any of SLC27A4, slc27a6
Evidence (PubMed): 12235169, 12556534, 10518211, 9878842

Members (3): ptgds, slc27a4, slc27a6